Reactions with no subsystem in Bacteroidetes bacterium oral taxon 272 str F0290
Subsystem of AGORA2 Bacteroidetes bacterium oral taxon 272 str F0290, a genome-scale metabolic model of Bacteroidetes bacterium oral taxon 272 str F0290, version 2.01. It holds 10 reactions and 2 genes.

1. ATP synthase (four protons for one ATP), periplasmatic
   ADP [cytosol] + 4 H+ [periplasm] + phosphate [cytosol] → ATP [cytosol] + H2O [cytosol] + 3 H+ [cytosol]

2. cytochrome oxidase bd (ubiquinol-8: 2 protons), periplasmatic
   2 H+ [cytosol] + 0.5 O2 [cytosol] + Ubiquinol-8 [cytosol] → H2O [cytosol] + 2 H+ [periplasm] + Ubiquinone-8 [cytosol]

3. hydrogenase (ubiquinone-8: 2 protons), periplasmatic
   Hydrogen [cytosol] + 2 H+ [cytosol] + Ubiquinone-8 [cytosol] → 2 H+ [periplasm] + Ubiquinol-8 [cytosol]

4. NADH dehydrogenase (ubiquinone-8 ), EC 1.6.5.3
   H+ + NADH + Ubiquinone-8 → NAD+ + Ubiquinol-8  (cytosol)
   Genes: HMPREF9012_RS02635
   MetaNetX MNXR83430

5. NADH dehydrogenase (demethylmenaquinone-8 & 0 protons), EC 1.6.5.3
   2-Demethylmenaquinone 8 + H+ + NADH → 2-Demethylmenaquinol 8 + NAD+  (cytosol)
   Genes: HMPREF9012_RS02635
   MetaNetX MNXR26765

6. Nitrate reductase (Ubiquinol-8), periplasmatic
   2 H+ [cytosol] + Nitrate [cytosol] + Ubiquinol-8 [cytosol] → H2O [cytosol] + 2 H+ [periplasm] + Nitrite [cytosol] + Ubiquinone-8 [cytosol]

7. Cytochrome c nitrite reductase, EC 1.7.2.2
   6 Ferricytochrome c + 2 H2O + Ammonium ⇌ 6 Ferrocytochrome C + 8 H+ + Nitrite  (cytosol)
   Genes: HMPREF9012_RS07975
   MetaNetX MNXR93873

8. cytochrome oxidase bd (menaquinol-8: 2 protons), periplasmatic
   2 H+ [cytosol] + Menaquinol 8 [cytosol] + 0.5 O2 [cytosol] → H2O [cytosol] + 2 H+ [periplasm] + Menaquinone 8 [cytosol]

9. NADH dehydrogenase (menaquinone-8 & 0 protons), EC 1.6.5.3
   H+ + Menaquinone 8 + NADH → Menaquinol 8 + NAD+  (cytosol)
   Genes: HMPREF9012_RS02635
   MetaNetX MNXR83428

10. bio1
   0.0030965 10-Formyltetrahydrofolate + 0.0030965 2-Demethylmenaquinone 8 + 0.0030965 5-Methyltetrahydrofolate + 0.0030965 acyl carrier protein + 0.025011 Peptidoglycan polymer (n subunits) + 0.0030965 Adenosylcobalamin + 0.42793 L-alanine + 0.0030965 S-Adenosyl-L-methionine + 0.2467 L-arginine + 0.20083 L-asparagine + 0.20083 L-aspartate + 40.1102 ATP + 0.0030965 calcium(2+) + 0.0030965 Chloride + 0.010648 cardiolipin (tetraoctadecanoyl, n-C18:0) + 0.010648 cardiolipin (14-methyl-hexadecanoyl, anteiso-C17) + 0.010648 cardiolipin (15-methyl-hexadecanoyl, iso-C17) + 0.0030965 CoA + 0.0030965 Co2+ + 0.025011 core oligosaccharide lipid A + 0.084104 CTP + 0.0030965 Cu2+ + 0.076147 L-cysteine + 0.016758 dATP + 0.015284 dCTP + 0.015284 dGTP + DNA replication + 0.02504 dTDP-L-rhamnose + 0.016758 dTTP + 0.0030965 FAD + 0.0030965 Fe2+ + 0.0030965 Fe3+ + 0.21909 L-glutamine + 0.21909 L-glutamate + 0.50987 Glycine + 0.0030965 Reduced glutathione + 0.13541 GTP + 35.5403 H2O + 0.079264 L-histidine + 0.2418 L-isoleucine + 0.0030965 potassium + 0.02504 KDO(2)-lipid IV(A) with laurate + 0.37539 L-leucine + 0.28544 L-lysine + 0.1278 L-methionine + 0.0030965 magnesium + 0.0030965 Mn2+ + 0.0030965 Menaquinone 8 + 0.0030965 NAD+ + 0.0030965 NADP+ + 0.010648 phosphatidylethanolamine (dioctadecanoyl, n-C18:0) + 0.010648 Phosphatidylethanolamine (14-methyl-hexadecanoyl, anteiso-C17) + 0.010648 Phosphatidylethanolamine (15-methyl-hexadecanoyl, iso-C17) + 0.010648 Phosphatidylglycerol (dioctadecanoyl, n-C18:0) + 0.010648 Phosphatidylglycerol (14-methyl-hexadecanoyl, anteiso-C17) + 0.010648 Phosphatidylglycerol (15-methyl-hexadecanoyl, iso-C17) + 0.15452 L-phenylalanine + 0.0030965 Protoheme + 0.18435 L-proline + Protein biosynthesis + 0.0030965 Putrescine + 0.0030965 Pyridoxal 5-phosphate + 0.0030965 Ubiquinone-8 + 0.0030965 Riboflavin + RNA transcription + 0.17946 L-serine + 0.0030965 Siroheme + 0.0030965 sulfate + 0.0030965 Spermidine + 0.0030965 5,6,7,8-Tetrahydrofolate + 0.0030965 Thiamine diphosphate + 0.21107 L-threonine + 0.047202 L-tryptophan + 0.12068 L-tyrosine + 0.025011 Undecaprenyl diphosphate + 0.090832 UTP + 0.35223 L-valine + 0.0030965 Zinc → 0.025011 Peptidoglycan polymer (n-1 subunits) + 40 ADP + 0.0030965 apoprotein + Produced biomass + 0.0030965 Cobinamide + 0.0030965 5,6-Dimethylbenzimidazole + 40 H+ + 39.9969 phosphate + 0.4846 Diphosphate  (cytosol)